Organism: Candidatus Desulfofervidus auxilii HS1, genome GCF_001577525.1 (Thermodesulfobacteriota); 31 of 67 orthologous groups of one pathway present.

- MiaA, tRNA A37 N6-isopentenylltransferase MiaA (COG0324; EC 2.5.1.75): HS1_RS11440 (WP_066065597.1, 305 aa)
- MiaB, tRNA A37 methylthiotransferase MiaB (COG0621; EC 2.8.4.3): HS1_RS00220 (WP_066060127.1, 442 aa), HS1_RS00675 (WP_066060262.1, 435 aa), HS1_RS08395 (WP_066063850.1, 432 aa)
- TsaB, tRNA A37 threonylcarbamoyladenosine modification protein TsaB (COG1214): HS1_RS02950 (WP_066060743.1, 224 aa)
- TsaC, tRNA A37 threonylcarbamoyladenosine synthetase subunit TsaC/SUA5/YrdC (COG0009; EC 2.7.7.87): HS1_RS00920 (WP_066060303.1, 205 aa)
- TsaD, tRNA A37 threonylcarbamoyltransferase TsaD (COG0533; EC 2.3.1.234): HS1_RS00205 (WP_281178317.1, 358 aa)
- TsaE, tRNA A37 threonylcarbamoyladenosine biosynthesis protein TsaE (COG0802): HS1_RS12510 (WP_066066204.1, 158 aa)
- Trm11, tRNA G10 N-methylase Trm11 (COG1041; EC 2.1.1.214): HS1_RS12885 (WP_082757760.1, 544 aa)
- TrmD, tRNA G37 N-methylase TrmD (COG0336; EC 2.1.1.228): HS1_RS10250 (WP_066064923.1, 245 aa)
- MnmA, tRNA U34 2-thiouridine synthase MnmA/TrmU, contains the PP-loop ATPase domain (COG0482; EC 2.8.1.13): HS1_RS00670 (WP_066060261.1, 347 aa), HS1_RS03490 (WP_066060963.1, 339 aa)
- MnmE, tRNA U34 5-carboxymethylaminomethyl modifying GTPase MnmE/TrmE (COG0486): HS1_RS04145 (WP_066061325.1, 459 aa)
- MnmG, tRNA U34 5-carboxymethylaminomethyl modifying enzyme MnmG/GidA (COG0445): HS1_RS12310 (WP_066066090.1, 625 aa)
- PcnB, tRNA nucleotidyltransferase/poly(A) polymerase (COG0617; EC 2.7.7.72): HS1_RS00165 (WP_082757511.1, 885 aa), HS1_RS05775 (WP_172793657.1, 483 aa)
- QueA, S-adenosylmethionine:tRNA-ribosyltransferase-isomerase (queuine synthetase) (COG0809; EC 2.4.99.17): HS1_RS00270 (WP_066060144.1, 352 aa)
- QueC, 7-cyano-7-deazaguanine synthase (queuosine biosynthesis) (COG0603; EC 6.3.4.20): HS1_RS03195 (WP_066060824.1, 223 aa)
- QueD, 6-pyruvoyl-tetrahydropterin synthase (COG0720; EC 4.1.2.50): HS1_RS09410 (WP_066064434.1, 123 aa)
- QueE, 7-carboxy-7-deazaguanine synthase NrdG/QueE (COG0602; EC:4.3.99.3): HS1_RS00945 (WP_066060308.1, 212 aa)
- QueFC, NADPH-dependent 7-cyano-7-deazaguanine reductase QueF, C-terminal domain (COG0780; EC 1.7.1.13): HS1_RS00190 (WP_066060115.1, 125 aa)
- Gcd14, tRNA A58 N-methylase Trm61 (COG2519; EC 2.1.1.220): HS1_RS07320 (WP_066063036.1, 255 aa)
- SpoU, tRNA G18 (ribose-2'-O)-methylase SpoU (COG0566; EC 2.1.1.34): HS1_RS08980 (WP_066064179.1, 244 aa)
- RluF, tRNA(Tyr)-35 pseudouridylate synthase RluF (COG1187): HS1_RS08590 (WP_066063966.1, 244 aa)
- Tgt, Queuine/archaeosine tRNA-ribosyltransferase (COG0343; EC 2.4.2.29): HS1_RS00275 (WP_066060146.1, 387 aa)
- TilS, tRNA(Ile)-lysidine synthase TilS/MesJ or tRNA-C32 2-thiocytidine synthase TtcA (COG0037; EC 6.3.4.19;EC 2.8.1.-): HS1_RS01920 (WP_066060481.1, 330 aa), HS1_RS06945 (WP_066062829.1, 301 aa), HS1_RS09405 (WP_066064430.1, 463 aa)
- Trm7, tRNA-C32/G34 (ribose-2'-O)-methylase Trm7 (COG0293; EC 2.1.1.205): HS1_RS07470 (WP_066063114.1, 195 aa)
- TrmJ, tRNA-C32,U32 (ribose-2'-O)-methylase TrmJ or a related methyltransferase (COG0565; EC 2.1.1.200): HS1_RS00455 (WP_066060205.1, 245 aa)
- CmoM, tRNA-U34 5-carboxymethoxyuridine methylase CmoM (COG2227; EC:2.1.1.-): HS1_RS03545 (WP_066060989.1, 280 aa), HS1_RS03565 (WP_066061002.1, 908 aa), HS1_RS09885 (WP_066064724.1, 204 aa)
- TapT, tRNA-U47 aminocarboxypropyltransferase TapT (COG1187; EC:2.5.1.25): HS1_RS08590 (WP_066063966.1, 244 aa)
- TrmN6, tRNA1(Val) A37 N6-methylase TrmN6 (COG4123; EC 2.1.1.223): HS1_RS02670 (WP_066060636.1, 245 aa)
- TrmO, tRNA (Thr-GGU) A37 N6-methylase (COG1720; EC 2.1.1.-): HS1_RS01550 (WP_066060415.1, 157 aa), HS1_RS11730 (WP_082757814.1, 145 aa)
- TruA, tRNA-U38,U39,U40 pseudouridine synthase TruA (COG0101; EC 5.4.99.12): HS1_RS03005 (WP_066060760.1, 268 aa)
- TruB, tRNA-U55 pseudouridine synthase TruB (COG0130; EC 5.4.99.25): HS1_RS09980 (WP_066064773.1, 314 aa)
- Tyw1, Wyosine [tRNA(Phe)-imidazoG37] synthetase (COG0731; EC 4.1.3.44): HS1_RS12505 (WP_066066202.1, 312 aa)
Not found in this genome: DusA (COG0042), MiaE (COG4445), TcdA (COG1179), Bud32 (COG3642), Pcc1 (COG2892), TrmB (COG0220), MnmC (COG4121), QueG (COG1600), CCA1 (COG1746), Cgi121 (COG1617), Pus10 (COG1258), SEN2 (COG1676), SelU (COG2603), TadA (COG0590), Tan1 (COG1818), Thg1 (COG4021), TiaS (COG1571), TmcA (COG1444), TmcAL (COG1323), Trl1 (COG5324), Trm4 (COG0144), Trm5 (COG2520), TrmA (COG2265), TrmFO (COG1206), Dcm (COG0270), CmoB (COG0500), TrmK (COG2384), TrmL (COG0219), TrmR (COG4122), TrmY (COG1901), Trm1 (COG1867), Trm10 (COG2419), Trm14 (COG0116), TruD (COG0585), Tyw3 (COG1590),  (COG2117)

Pathway or system: tRNA modification.
